L-proline biosynthesis in Tenebrio molitor

Class: Amino-acid biosynthesis. Proteins placed by automatic annotation (unreviewed entries).

Sub-pathway: L-glutamate 5-semialdehyde from L-glutamate
Step 2 of 2: glutamate-5-semialdehyde dehydrogenase (EC 1.2.1.41); glutamate 5-kinase (EC 2.7.2.11). Genes: GEV33_010927 (A0A8J6L8J8)
  L-glutamate 5-semialdehyde + phosphate + NADP(+) = L-glutamyl 5-phosphate + NADPH + H(+) [RHEA:19541]
  L-glutamate + ATP = L-glutamyl 5-phosphate + ADP [RHEA:14877]

Sub-pathway: L-glutamate 5-semialdehyde from L-ornithine
Step 1 of 1: ornithine aminotransferase (EC 2.6.1.13). Genes: GEV33_012668 (A0A8J6H9W9)
  a 2-oxocarboxylate + L-ornithine = L-glutamate 5-semialdehyde + an L-alpha-amino acid [RHEA:13877]

Sub-pathway: L-proline from L-glutamate 5-semialdehyde
Step 1 of 1: pyrroline-5-carboxylate reductase (EC 1.5.1.2). Genes: GEV33_006105 (A0A8J6HMG5)
  L-proline + NAD(+) = (S)-1-pyrroline-5-carboxylate + NADH + 2 H(+) [RHEA:14105]
  L-proline + NADP(+) = (S)-1-pyrroline-5-carboxylate + NADPH + 2 H(+) [RHEA:14109]
Step 1 of 1: pyrroline-5-carboxylate reductase (EC 1.5.1.2). Genes: GEV33_001893 (A0A8J6LJ66)
  L-proline + NADP(+) = (S)-1-pyrroline-5-carboxylate + NADPH + 2 H(+) [RHEA:14109]
  L-proline + NAD(+) = (S)-1-pyrroline-5-carboxylate + NADH + 2 H(+) [RHEA:14105]

Not placed at a step:
Other members. Genes: GEV33_002875 (A0A8J6HQR1)
